Nitrogen metabolism in Bradyrhizobium erythrophlei GAS478
Subsystem of EMBL GEMs Bradyrhizobium erythrophlei GAS478, a genome-scale metabolic model of Bradyrhizobium erythrophlei GAS478. It holds 8 reactions and 10 genes.
The model file names no subsystems; reactions are grouped by the subsystem or pathway that their identifiers have in BiGG, VMH, KEGG or MetaCyc, so a group may be only a fragment of its pathway.

1. Allantoinase (ALLTN), EC 3.5.2.5
   Allantoin + H2O → Allantoate + H+  (cytosol)
   Genes: WP_074279942.1 or WP_074281357.1 or WP_074281363.1

2. Cyanate aminohydrolase (CYNTAH), EC 4.2.1.104
   Cyanate + 3 H+ + Bicarbonate → 2 CO2 + Ammonium  (cytosol)
   Genes: WP_074274978.1

3. GLYCL 2 (GLYCL_2), EC 2.1.2.10
   CO2 + 5,10-Methylenetetrahydrofolate + Nicotinamide adenine dinucleotide - reduced + Ammonium → Glycine + Nicotinamide adenine dinucleotide + 5,6,7,8-Tetrahydrofolate  (cytosol)
   Genes: WP_074278364.1

4. Carboxylic acid dissociation (H2CO3D)
   CO2 + H2O ⇌ Carbonic acid  (cytosol)
   Genes: WP_074271958.1

5. Ferredoxin-nitrate reductase (NAR_syn), EC 1.7.7.2
   2 H+ + Nitrate + 2 Reduced ferredoxin → H2O + Nitrite + 2 Oxidized ferredoxin  (cytosol)
   Genes: WP_074272917.1

6. Nitrate reductase (Ubiquinol-8) (NO3R1bpp)
   Ubiquinol-8 [cytosol] + Nitrate [periplasm] → Ubiquinone-8 [cytosol] + H2O [periplasm] + Nitrite [periplasm]
   Genes: WP_074280985.1 and WP_074280986.1 and WP_074280987.1

7. Nitrate reductase (Menaquinol-8) (periplasm) (NO3R2bpp), EC 1.7.99.4
   Menaquinol 8 [cytosol] + Nitrate [periplasm] → Menaquinone 8 [cytosol] + H2O [periplasm] + Nitrite [periplasm]
   Genes: WP_074280985.1 and WP_074280986.1 and WP_074280987.1

8. Ureidoglycolate hydrolase (UGLYCH), EC 3.5.3.19
   2 H+ + H2O + (-)-Ureidoglycolate → CO2 + Glyoxylate + 2 Ammonium  (cytosol)

Genes: WP_074279942.1, WP_074281357.1, WP_074281363.1, WP_074274978.1, WP_074278364.1, WP_074271958.1, WP_074272917.1, WP_074280985.1, WP_074280986.1, WP_074280987.1